# Protein biosynthesis > aminoacyl-tRNA synthetase activities > phenylalanine-tRNA ligase heterodimer

Organism: Actinidia chinensis
Source: MapMan bin assignment (PLAZA 5.0)

Protein biosynthesis > aminoacyl-tRNA synthetase activities > phenylalanine-tRNA ligase heterodimer > subunit alpha (2):
- Actinidia00524
- Actinidia27894

Protein biosynthesis > aminoacyl-tRNA synthetase activities > phenylalanine-tRNA ligase heterodimer > subunit beta (2):
- Actinidia18960
- Actinidia35063

Identifier: 17.2.16
Parent bin: Protein biosynthesis > aminoacyl-tRNA synthetase activities
Child terms with annotated genes: Protein biosynthesis > aminoacyl-tRNA synthetase activities > phenylalanine-tRNA ligase heterodimer > subunit alpha (2); Protein biosynthesis > aminoacyl-tRNA synthetase activities > phenylalanine-tRNA ligase heterodimer > subunit beta (2)
